Pathway: Inositol phosphate metabolism - Myroides profundi
KEGG pathway mpw00562
Organism: Myroides profundi (Prokaryotes > Bacteria > Bacteroidota > Myroides)
The steps and any description are KEGG's general ones. This genome's genes are matched to them by orthology.
Class: Metabolism > Carbohydrate metabolism

## Reactions
  1-Phosphatidyl-D-myo-inositol => Inositol 1-phosphate. 1-Phosphatidyl-D-myo-inositol + H2O <=> Inositol 1-phosphate + 1,2-Diacyl-sn-glycerol (R03332, EC 3.1.4.3). Catalysed by phospholipase C: MPR_2859.
  Glycerone phosphate => D-Glyceraldehyde 3-phosphate. D-Glyceraldehyde 3-phosphate <=> Glycerone phosphate (R01015, EC 5.3.1.1). Catalysed by triosephosphate isomerase (TIM): MPR_2604.
